Organism: Brassica oleracea
Source: MapMan bin assignment (PLAZA 5.0)

Genes assigned to this bin (1):
- BolC9t54092H

MapMan bin: DNA damage response > DNA damage sensing and signalling > DNA damage checkpoint activation > 9-1-1 complex recruiting factor (RAD17)
Identifier: 14.1.3.3
Parent bin: DNA damage response > DNA damage sensing and signalling > DNA damage checkpoint activation
